Solute transport > primary active transport > P-type ATPase superfamily > P1 family
Ostreococcus lucimarinus, MapMan bin assignment (Mercator4 X4, Ensembl Plants 39)

Identifier: 24.1.2.1
Parent bin: Solute transport > primary active transport > P-type ATPase superfamily
Child terms with annotated genes: Solute transport > primary active transport > P-type ATPase superfamily > P1 family > HMA P1B-type heavy metal cation-transporting ATPase (6)

Solute transport > primary active transport > P-type ATPase superfamily > P1 family > HMA P1B-type heavy metal cation-transporting ATPase (6):
HMA3 OSTLU_1206 HMA1 HMA4 HMA2 OSTLU_43082
